EMBL GEMs Lactobacillus farraginis DSM 18382 JCM 14108: Sterol Biosynthesis
Organism: Lactobacillus farraginis DSM 18382 JCM 14108
3 reactions and 2 genes.
The model file names no subsystems; reactions are grouped by the subsystem or pathway that their identifiers have in BiGG, VMH, KEGG or MetaCyc, so a group may be only a fragment of its pathway.

- ATP + R Mevalonate -> ADP + H+ + R 5 Phosphomevalonate in the cytosol. Mevalonate kinase  atp (EC 2.7.1.36), no gene assigned.
- ATP + R 5 Phosphomevalonate -> ADP + R 5 Diphosphomevalonate in the cytosol. Phosphomevalonate kinase (EC 2.7.4.2), encoded by WP_081759825.1.
- ATP + R 5 Diphosphomevalonate -> ADP + CO2 + Isopentenyl diphosphate + Phosphate in the cytosol. Diphosphomevalonate decarboxylase (EC 4.1.1.33), encoded by WP_035177678.1.